Predicted complex HLTF-HMCES-MACROD1-RPA1 and others
Organism: Homo sapiens
Complex Portal accession: CPX-20134

Components:
- RPA2 (Replication protein A 32 kDa subunit, UniProt P15927)
- RPA1 (Replication protein A 70 kDa DNA-binding subunit, UniProt P27694)
- RPA3 (Replication protein A 14 kDa subunit, UniProt P35244)
- RPA4 (Replication protein A 30 kDa subunit, UniProt Q13156)
- HLTF (DNA-dependent ATPase/E3 ubiquitin-protein ligase HLTF, UniProt Q14527)
- RPAIN (RPA-interacting protein, UniProt Q86UA6)
- HMCES (Abasic site processing protein HMCES, UniProt Q96FZ2)
- MACROD1 (ADP-ribose glycohydrolase MACROD1, UniProt Q9BQ69)

hu.MAP: huMAP3_08422.1
Evidence: machine learning method evidence used in automatic assertion (ECO:0008004)